# Cell cycle organisation > cell cycle control > regulation > MuvB/DREAM regulatory complexes > E2F-DP dimer

Organism: Tarenaya hassleriana
Source: MapMan bin assignment (PLAZA 5.0)

Cell cycle organisation > cell cycle control > regulation > MuvB/DREAM regulatory complexes > E2F-DP dimer > component E2F (7):
THA.LOC104810932 THA.LOC104826440 THA.LOC104799748 THA.LOC104813196 THA.LOC104807108 THA.LOC104799561 THA.LOC104804483

Cell cycle organisation > cell cycle control > regulation > MuvB/DREAM regulatory complexes > E2F-DP dimer > component DPa/b (4):
- THA.LOC104816350
- THA.LOC104826915
- THA.LOC104823257
- THA.LOC104816281

Identifier: 13.1.2.1.4
Parent bin: Cell cycle organisation > cell cycle control > regulation > MuvB/DREAM regulatory complexes
Child terms with annotated genes: Cell cycle organisation > cell cycle control > regulation > MuvB/DREAM regulatory complexes > E2F-DP dimer > component E2F (7); Cell cycle organisation > cell cycle control > regulation > MuvB/DREAM regulatory complexes > E2F-DP dimer > component DPa/b (4)
